A KEGG organism pathway
Organism: Caulifigura coniformis (Prokaryotes > Bacteria > Planctomycetota > Caulifigura)
The steps and any description are KEGG's general ones. This genome's genes are matched to them by orthology.
Only part of this genome's gene assignments is listed here.

## Reaction sequence 1
Step 1: UDP-glucose => UDP-glucuronate. UDP-glucose + H2O + 2 NAD+ <=> UDP-glucuronate + 2 NADH + 2 H+ (R00286, EC 1.1.1.22). Catalysed by UDPglucose 6-dehydrogenase: tuaD (Pan44_36080).
Step 2: UDP-glucuronate <=> UDP-D-galacturonate (R01385, EC 5.1.3.6). Catalysed by UDP-glucuronate 4-epimerase: rfbB_1 (Pan44_23960).

## Further reactions
  L-Gulonate <=> L-Gulono-1,4-lactone. L-Gulono-1,4-lactone + H2O <=> L-Gulonate (R02933, EC 3.1.1.17). Catalysed by gluconolactonase: gnl_2 (Pan44_30020), gnl_4 (Pan44_50000).
  L-Xylulose 5-phosphate => L-Ribulose 5-phosphate. L-Ribulose 5-phosphate <=> L-Xylulose 5-phosphate (R03244, EC 5.1.3.22). Catalysed by L-ribulose-5-phosphate 3-epimerase: Pan44_00300.
  D-Glucuronolactone <=> D-Glucarate. D-Glucuronolactone + NAD+ + 2 H2O <=> D-Glucarate + NADH + H+ (R02957, EC 1.2.1.3). Catalysed by aldehyde dehydrogenase (NAD+): betB (Pan44_40640).
  2,5-Dioxopentanoate <=> 2-Oxoglutarate. 2,5-Dioxopentanoate + NADP+ + H2O <=> 2-Oxoglutarate + NADPH + H+ (R00264, EC 1.2.1.26, 1.2.1.3). Catalysed by aldehyde dehydrogenase (NAD+): betB; 2,5-dioxopentanoate dehydrogenase: aldH (Pan44_52610).

The pathway described above: Ascorbate and aldarate metabolism - Caulifigura coniformis
KEGG pathway ccos00053
Class: Metabolism > Carbohydrate metabolism

## Modules complete in this genome
  UDP-GlcA/GalA biosynthesis, UDP-Glc => UDP-GlcA => UDP-GalA (M00999)
